# TNFRSF10B
Organism: Equus caballus

Ligands in cell-cell communication lists:
TNFSF10: listed by ConnectomeDB2025; inferred from the human pair; PMID 9082980, 9325248, 10549288, 9311998